Glycerol degradation via glycerol kinase pathway in Pseudonocardia oroxyli

Class: Polyol metabolism. Proteins placed by automatic annotation (unreviewed entries).

Sub-pathway: sn-glycerol 3-phosphate from glycerol
Step 1 of 1: glycerol kinase (EC 2.7.1.30). Genes: glpK (SAMN05216377_1165, A0A1G7XJV2)
  glycerol + ATP = sn-glycerol 3-phosphate + ADP + H(+) [RHEA:21644]
